A KEGG organism pathway
Organism: Rhagoletis zephyria (snowberry fruit fly) (Eukaryotes > Animals > Insects > Diptera)
Derived from the reference map by orthology, which does not show that the pathway is active here.

Reactions
* Dolichyl phosphate D-mannose + [Protein]-L-serine => (Man)1 (Ser/Thr)1. Dolichyl phosphate D-mannose + [Protein]-L-serine <=> Dolichyl phosphate + G13027 (R07620, EC 2.4.1.109). Catalysed by dolichyl-phosphate-mannose-protein mannosyltransferase: rt (108376373), 108380973, 108374418, 108358072.
* (GalNAc)1 (GlcNAc)1 (Man)1 (Rib-ol)1 (P)2 (Ser/Thr)1 => (GalNAc)1 (GlcNAc)1 (Man)1 (Rib-ol)2 (P)3 (Ser/Thr)1. G13093 + CDP-ribitol <=> G13094 + CMP (R12295, EC 2.7.8.-). Catalysed by fukutin-related protein: 108373219.
* (GalNAc)1 (GlcNAc)1 (Man)1 (Rib-ol)2 (Xyl)1 (P)3 (Ser/Thr)1 => (GalNAc)1 (GlcA)1 (GlcNAc)1 (Man)1 (Rib-ol)2 (Xyl)1 (P)3 (Ser/Thr)1. G13095 + UDP-D-glucuronate <=> G13096 + UDP (R12296, EC 2.4.1.-). Catalysed by beta-1,4-glucuronyltransferase 1: 108354299.
* (GalNAc)1 (GlcA)1 (GlcNAc)1 (Man)1 (Rib-ol)2 (Xyl)1 (P)3 (Ser/Thr)1 => (GalNAc)1 (GlcA)1 (GlcNAc)1 (Man)1 (Rib-ol)2 (Xyl)2 (P)3 (Ser/Thr)1. G13096 + UDP-D-xylose <=> G13097 + UDP (R12297, EC 2.4.2.-). Catalysed by glycosyltransferase-like protein LARGE: 108382157.
* (GalNAc)1 (GlcA)1 (GlcNAc)1 (Man)1 (Rib-ol)2 (Xyl)2 (P)3 (Ser/Thr)1 => (GalNAc)1 (GlcA)2 (GlcNAc)1 (Man)1 (Rib-ol)2 (Xyl)2 (P)3 (Ser/Thr)1. G13097 + UDP-D-glucuronate <=> G13098 + UDP (R12298, EC 2.4.1.-). Catalysed by glycosyltransferase-like protein LARGE: 108382157.

Name of this pathway: Mannose type O-glycan biosynthesis - Rhagoletis zephyria (snowberry fruit fly)
KEGG pathway rze00515
Class: Metabolism > Glycan biosynthesis and metabolism
